EMBL GEMs Xenophilus azovorans DSM 13620: Pyruvate metabolism
Organism: Xenophilus azovorans DSM 13620
11 reactions and 20 genes.
The model file names no subsystems; reactions are grouped by the subsystem or pathway that their identifiers have in BiGG, VMH, KEGG or MetaCyc, so a group may be only a fragment of its pathway.

- Acetate + ATP <-> Acetyl phosphate + ADP in the cytosol. Acetate kinase (EC 2.7.2.15), encoded by WP_038209890.1 or WP_038211257.1.
- Acetyl-CoA + Phosphate <-> Acetyl phosphate + Coenzyme A in the cytosol. Phosphotransacetylase (EC 2.3.1.8), encoded by WP_051953565.1.
- Acetate + ATP + Coenzyme A -> Acetyl-CoA + AMP + Diphosphate in the cytosol. Acetyl-CoA synthetase (EC 6.2.1.1), encoded by WP_038200723.1 or WP_038200749.1 or WP_038204454.1 or WP_038211587.1 or WP_038212960.1.
- Acetaldehyde + Coenzyme A + Nicotinamide adenine dinucleotide <-> Acetyl-CoA + H+ + Nicotinamide adenine dinucleotide - reduced in the cytosol. Acetaldehyde dehydrogenase (acetylating) (EC 1.2.1.10), encoded by WP_038200833.1 or WP_038213882.1.
- Acetol + H+ + Nicotinamide adenine dinucleotide phosphate - reduced -> (S)-Propane-1,2-diol + Nicotinamide adenine dinucleotide phosphate in the cytosol. Aldose reductase (acetol), no gene assigned.
- Reduced glutathione + D-Lactaldehyde + Nicotinamide adenine dinucleotide <-> H+ + (R)-S-Lactoylglutathione + Nicotinamide adenine dinucleotide - reduced in the cytosol. D-Lactaldehyde NAD+ oxidoreductase (glutathione-formylating), encoded by WP_038206174.1.
- H+ + Oxaloacetate -> CO2 + Pyruvate in the cytosol. Oxaloacetate decarboxylase (EC 4.1.1.3), encoded by WP_038206047.1.
- Coenzyme A + H+ + Pyruvate + Flavodoxin (oxidized) - obsolete -> Acetyl-CoA + CO2 + Flavodoxin (reduced) - obsolete in the cytosol. Pyruvate flavodoxin oxidoreductase (EC 1.2.7.-, 1.2.7.1), encoded by (WP_038210396.1 and WP_038216636.1) or (WP_038210396.1 and WP_051953780.1).
- H+ + H2O + 1.5 O2 + Phosphate + Pyruvate -> Acetyl phosphate + CO2 + 2 Hydrogen peroxide in the cytosol. Pyruvate Oxidase (2), encoded by WP_038216772.1.
- Acetaldehyde + H+ + Nicotinamide adenine dinucleotide - reduced -> Ethanol + Nicotinamide adenine dinucleotide in the cytosol. Alcohol dehydrogenase  reverse rxn  acetaldehyde   ethanol (EC 1.1.1.71), encoded by WP_038216605.1.
- Ethanol + Nicotinamide adenine dinucleotide <-> Acetaldehyde + H+ + Nicotinamide adenine dinucleotide - reduced in the cytosol. Alcohol dehydrogenase (ethanol) (EC 1.1.1.71), encoded by WP_038203401.1 or WP_038206174.1 or WP_038216482.1 or WP_038216605.1 or WP_051954072.1.

Genes: WP_038200833.1, WP_038213882.1, WP_038209890.1, WP_038211257.1, WP_038200723.1, WP_038200749.1, WP_038204454.1, WP_038211587.1, WP_038212960.1, WP_038216605.1, WP_038203401.1, WP_038206174.1, WP_038216482.1, WP_051954072.1, WP_038206047.1, WP_038210396.1, WP_038216636.1, WP_051953780.1, WP_038216772.1, WP_051953565.1